Organism: Pelagerythrobacter aerophilus. Proteins placed by automatic annotation (unreviewed entries).

Sub-pathway: sirohydrochlorin from precorrin-2
Step 1 of 1: precorrin-2 dehydrogenase (EC 1.3.1.76). Genes: D2V04_09515 (A0A418NHV6)
  precorrin-2 + NAD(+) = sirohydrochlorin + NADH + 2 H(+) [RHEA:15613]

Not placed at a step:
Other members. Genes: cobA (D2V04_09365, A0A418NHG5)

Pathway: siroheme biosynthesis (porphyrin-containing compound metabolism) in Pelagerythrobacter aerophilus.
